Organism: Piliocolobus tephrosceles. Proteins placed by automatic annotation (unreviewed entries).

Member: NADP-retinol dehydrogenase (EC 1.1.1.300). Genes: RDH10 (A0A8C9H381)
  all-trans-retinol + NADP(+) = all-trans-retinal + NADPH + H(+) [RHEA:25033]
Member: hydroperoxy icosatetraenoate dehydratase (EC 4.2.1.152). Genes: LOC111543389 (A0A8C9M093)
  all-trans-retinol + reduced [NADPH--hemoprotein reductase] + O2 = all-trans-retinal + oxidized [NADPH--hemoprotein reductase] + 2 H2O + H(+) [RHEA:42092]
  estrone + reduced [NADPH--hemoprotein reductase] + O2 = 2-hydroxyestrone + oxidized [NADPH--hemoprotein reductase] + H2O + H(+) [RHEA:47208]
  17beta-estradiol + reduced [NADPH--hemoprotein reductase] + O2 = 2-hydroxy-17beta-estradiol + oxidized [NADPH--hemoprotein reductase] + H2O + H(+) [RHEA:47212]
  estrone + reduced [NADPH--hemoprotein reductase] + O2 = 4-hydroxyestrone + oxidized [NADPH--hemoprotein reductase] + H2O + H(+) [RHEA:47292]
  17beta-estradiol + reduced [NADPH--hemoprotein reductase] + O2 = 4-hydroxy-17beta-estradiol + oxidized [NADPH--hemoprotein reductase] + H2O + H(+) [RHEA:47280]
  (5Z,8Z,11Z,14Z)-eicosatetraenoate + reduced [NADPH--hemoprotein reductase] + O2 = (14R,15S)-epoxy-(5Z,8Z,11Z)-eicosatrienoate + oxidized [NADPH--hemoprotein reductase] + H2O + H(+) [RHEA:49860]
  (5Z,8Z,11Z,14Z)-eicosatetraenoate + reduced [NADPH--hemoprotein reductase] + O2 = (14S,15R)-epoxy-(5Z,8Z,11Z)-eicosatrienoate + oxidized [NADPH--hemoprotein reductase] + H2O + H(+) [RHEA:49856]
  (4Z,7Z,10Z,13Z,16Z,19Z)-docosahexaenoate + reduced [NADPH--hemoprotein reductase] + O2 = (19R,20S)-epoxy-(4Z,7Z,10Z,13Z,16Z)-docosapentaenoate + oxidized [NADPH--hemoprotein reductase] + H2O + H(+) [RHEA:52120]
  all-trans-retinal + reduced [NADPH--hemoprotein reductase] + O2 = all-trans-retinoate + oxidized [NADPH--hemoprotein reductase] + H2O + 2 H(+) [RHEA:42088]
  (13S)-hydroperoxy-(9Z,11E)-octadecadienoate = 13-oxo-(9Z,11E)-octadecadienoate + H2O [RHEA:48716]
  (12S)-hydroperoxy-(5Z,8Z,10E,14Z)-eicosatetraenoate = 12-oxo-(5Z,8Z,10E,14Z)-eicosatetraenoate + H2O [RHEA:37947]
  (15S)-hydroperoxy-(5Z,8Z,11Z,13E)-eicosatetraenoate = 15-oxo-(5Z,8Z,11Z,13E)-eicosatetraenoate + H2O [RHEA:48636]
  (5S)-hydroperoxy-(6E,8Z,11Z,14Z)-eicosatetraenoate = 5-oxo-(6E,8Z,11Z,14Z)-eicosatetraenoate + H2O [RHEA:48632]
  (5Z,8Z,11Z,14Z,17Z)-eicosapentaenoate + reduced [NADPH--hemoprotein reductase] + O2 = (17R,18S)-epoxy-(5Z,8Z,11Z,14Z)-eicosatetraenoate + oxidized [NADPH--hemoprotein reductase] + H2O + H(+) [RHEA:39779]
  (5Z,8Z,11Z,14Z)-eicosatetraenoate + reduced [NADPH--hemoprotein reductase] + O2 = 19-hydroxy-(5Z,8Z,11Z,14Z)-eicosatetraenoate + oxidized [NADPH--hemoprotein reductase] + H2O + H(+) [RHEA:39759]
Member: hydroperoxy icosatetraenoate dehydratase (EC 4.2.1.152). Genes: LOC111529702 (A0A8C9HMN8)
  all-trans-retinol + reduced [NADPH--hemoprotein reductase] + O2 = all-trans-retinal + oxidized [NADPH--hemoprotein reductase] + 2 H2O + H(+) [RHEA:42092]
  estrone + reduced [NADPH--hemoprotein reductase] + O2 = 2-hydroxyestrone + oxidized [NADPH--hemoprotein reductase] + H2O + H(+) [RHEA:47208]
  estrone + reduced [NADPH--hemoprotein reductase] + O2 = 4-hydroxyestrone + oxidized [NADPH--hemoprotein reductase] + H2O + H(+) [RHEA:47292]
  17beta-estradiol + reduced [NADPH--hemoprotein reductase] + O2 = 2-hydroxy-17beta-estradiol + oxidized [NADPH--hemoprotein reductase] + H2O + H(+) [RHEA:47212]
  17beta-estradiol + reduced [NADPH--hemoprotein reductase] + O2 = 4-hydroxy-17beta-estradiol + oxidized [NADPH--hemoprotein reductase] + H2O + H(+) [RHEA:47280]
  (4Z,7Z,10Z,13Z,16Z,19Z)-docosahexaenoate + reduced [NADPH--hemoprotein reductase] + O2 = (19R,20S)-epoxy-(4Z,7Z,10Z,13Z,16Z)-docosapentaenoate + oxidized [NADPH--hemoprotein reductase] + H2O + H(+) [RHEA:52120]
  (5Z,8Z,11Z,14Z)-eicosatetraenoate + reduced [NADPH--hemoprotein reductase] + O2 = (14R,15S)-epoxy-(5Z,8Z,11Z)-eicosatrienoate + oxidized [NADPH--hemoprotein reductase] + H2O + H(+) [RHEA:49860]
  (5Z,8Z,11Z,14Z)-eicosatetraenoate + reduced [NADPH--hemoprotein reductase] + O2 = (14S,15R)-epoxy-(5Z,8Z,11Z)-eicosatrienoate + oxidized [NADPH--hemoprotein reductase] + H2O + H(+) [RHEA:49856]
  all-trans-retinal + reduced [NADPH--hemoprotein reductase] + O2 = all-trans-retinoate + oxidized [NADPH--hemoprotein reductase] + H2O + 2 H(+) [RHEA:42088]
  (15S)-hydroperoxy-(5Z,8Z,11Z,13E)-eicosatetraenoate = 15-oxo-(5Z,8Z,11Z,13E)-eicosatetraenoate + H2O [RHEA:48636]
  (12S)-hydroperoxy-(5Z,8Z,10E,14Z)-eicosatetraenoate = 12-oxo-(5Z,8Z,10E,14Z)-eicosatetraenoate + H2O [RHEA:37947]
  (5S)-hydroperoxy-(6E,8Z,11Z,14Z)-eicosatetraenoate = 5-oxo-(6E,8Z,11Z,14Z)-eicosatetraenoate + H2O [RHEA:48632]
  (13S)-hydroperoxy-(9Z,11E)-octadecadienoate = 13-oxo-(9Z,11E)-octadecadienoate + H2O [RHEA:48716]
  (5Z,8Z,11Z,14Z,17Z)-eicosapentaenoate + reduced [NADPH--hemoprotein reductase] + O2 = (17R,18S)-epoxy-(5Z,8Z,11Z,14Z)-eicosatetraenoate + oxidized [NADPH--hemoprotein reductase] + H2O + H(+) [RHEA:39779]
  (5Z,8Z,11Z,14Z)-eicosatetraenoate + reduced [NADPH--hemoprotein reductase] + O2 = 19-hydroxy-(5Z,8Z,11Z,14Z)-eicosatetraenoate + oxidized [NADPH--hemoprotein reductase] + H2O + H(+) [RHEA:39759]
Member: hydroperoxy icosatetraenoate dehydratase (EC 4.2.1.152). Genes: LOC111529709 (A0A8C9LRF4)
  all-trans-retinol + reduced [NADPH--hemoprotein reductase] + O2 = all-trans-retinal + oxidized [NADPH--hemoprotein reductase] + 2 H2O + H(+) [RHEA:42092]
  estrone + reduced [NADPH--hemoprotein reductase] + O2 = 4-hydroxyestrone + oxidized [NADPH--hemoprotein reductase] + H2O + H(+) [RHEA:47292]
  17beta-estradiol + reduced [NADPH--hemoprotein reductase] + O2 = 2-hydroxy-17beta-estradiol + oxidized [NADPH--hemoprotein reductase] + H2O + H(+) [RHEA:47212]
  estrone + reduced [NADPH--hemoprotein reductase] + O2 = 2-hydroxyestrone + oxidized [NADPH--hemoprotein reductase] + H2O + H(+) [RHEA:47208]
  17beta-estradiol + reduced [NADPH--hemoprotein reductase] + O2 = 4-hydroxy-17beta-estradiol + oxidized [NADPH--hemoprotein reductase] + H2O + H(+) [RHEA:47280]
  (4Z,7Z,10Z,13Z,16Z,19Z)-docosahexaenoate + reduced [NADPH--hemoprotein reductase] + O2 = (19R,20S)-epoxy-(4Z,7Z,10Z,13Z,16Z)-docosapentaenoate + oxidized [NADPH--hemoprotein reductase] + H2O + H(+) [RHEA:52120]
  (5Z,8Z,11Z,14Z)-eicosatetraenoate + reduced [NADPH--hemoprotein reductase] + O2 = (14R,15S)-epoxy-(5Z,8Z,11Z)-eicosatrienoate + oxidized [NADPH--hemoprotein reductase] + H2O + H(+) [RHEA:49860]
  (5Z,8Z,11Z,14Z)-eicosatetraenoate + reduced [NADPH--hemoprotein reductase] + O2 = (14S,15R)-epoxy-(5Z,8Z,11Z)-eicosatrienoate + oxidized [NADPH--hemoprotein reductase] + H2O + H(+) [RHEA:49856]
  all-trans-retinal + reduced [NADPH--hemoprotein reductase] + O2 = all-trans-retinoate + oxidized [NADPH--hemoprotein reductase] + H2O + 2 H(+) [RHEA:42088]
  (15S)-hydroperoxy-(5Z,8Z,11Z,13E)-eicosatetraenoate = 15-oxo-(5Z,8Z,11Z,13E)-eicosatetraenoate + H2O [RHEA:48636]
  (12S)-hydroperoxy-(5Z,8Z,10E,14Z)-eicosatetraenoate = 12-oxo-(5Z,8Z,10E,14Z)-eicosatetraenoate + H2O [RHEA:37947]
  (13S)-hydroperoxy-(9Z,11E)-octadecadienoate = 13-oxo-(9Z,11E)-octadecadienoate + H2O [RHEA:48716]
  (5S)-hydroperoxy-(6E,8Z,11Z,14Z)-eicosatetraenoate = 5-oxo-(6E,8Z,11Z,14Z)-eicosatetraenoate + H2O [RHEA:48632]
  (5Z,8Z,11Z,14Z,17Z)-eicosapentaenoate + reduced [NADPH--hemoprotein reductase] + O2 = (17R,18S)-epoxy-(5Z,8Z,11Z,14Z)-eicosatetraenoate + oxidized [NADPH--hemoprotein reductase] + H2O + H(+) [RHEA:39779]
  (5Z,8Z,11Z,14Z)-eicosatetraenoate + reduced [NADPH--hemoprotein reductase] + O2 = 19-hydroxy-(5Z,8Z,11Z,14Z)-eicosatetraenoate + oxidized [NADPH--hemoprotein reductase] + H2O + H(+) [RHEA:39759]
Member: hydroperoxy icosatetraenoate dehydratase (EC 4.2.1.152). Genes: LOC111529702 (A0A8C9HLK3)
  all-trans-retinol + reduced [NADPH--hemoprotein reductase] + O2 = all-trans-retinal + oxidized [NADPH--hemoprotein reductase] + 2 H2O + H(+) [RHEA:42092]
  estrone + reduced [NADPH--hemoprotein reductase] + O2 = 4-hydroxyestrone + oxidized [NADPH--hemoprotein reductase] + H2O + H(+) [RHEA:47292]
  17beta-estradiol + reduced [NADPH--hemoprotein reductase] + O2 = 2-hydroxy-17beta-estradiol + oxidized [NADPH--hemoprotein reductase] + H2O + H(+) [RHEA:47212]
  estrone + reduced [NADPH--hemoprotein reductase] + O2 = 2-hydroxyestrone + oxidized [NADPH--hemoprotein reductase] + H2O + H(+) [RHEA:47208]
  (4Z,7Z,10Z,13Z,16Z,19Z)-docosahexaenoate + reduced [NADPH--hemoprotein reductase] + O2 = (19R,20S)-epoxy-(4Z,7Z,10Z,13Z,16Z)-docosapentaenoate + oxidized [NADPH--hemoprotein reductase] + H2O + H(+) [RHEA:52120]
  17beta-estradiol + reduced [NADPH--hemoprotein reductase] + O2 = 4-hydroxy-17beta-estradiol + oxidized [NADPH--hemoprotein reductase] + H2O + H(+) [RHEA:47280]
  (5Z,8Z,11Z,14Z)-eicosatetraenoate + reduced [NADPH--hemoprotein reductase] + O2 = (14S,15R)-epoxy-(5Z,8Z,11Z)-eicosatrienoate + oxidized [NADPH--hemoprotein reductase] + H2O + H(+) [RHEA:49856]
  (5Z,8Z,11Z,14Z)-eicosatetraenoate + reduced [NADPH--hemoprotein reductase] + O2 = (14R,15S)-epoxy-(5Z,8Z,11Z)-eicosatrienoate + oxidized [NADPH--hemoprotein reductase] + H2O + H(+) [RHEA:49860]
  all-trans-retinal + reduced [NADPH--hemoprotein reductase] + O2 = all-trans-retinoate + oxidized [NADPH--hemoprotein reductase] + H2O + 2 H(+) [RHEA:42088]
  (12S)-hydroperoxy-(5Z,8Z,10E,14Z)-eicosatetraenoate = 12-oxo-(5Z,8Z,10E,14Z)-eicosatetraenoate + H2O [RHEA:37947]
  (5S)-hydroperoxy-(6E,8Z,11Z,14Z)-eicosatetraenoate = 5-oxo-(6E,8Z,11Z,14Z)-eicosatetraenoate + H2O [RHEA:48632]
  (15S)-hydroperoxy-(5Z,8Z,11Z,13E)-eicosatetraenoate = 15-oxo-(5Z,8Z,11Z,13E)-eicosatetraenoate + H2O [RHEA:48636]
  (13S)-hydroperoxy-(9Z,11E)-octadecadienoate = 13-oxo-(9Z,11E)-octadecadienoate + H2O [RHEA:48716]
  (5Z,8Z,11Z,14Z,17Z)-eicosapentaenoate + reduced [NADPH--hemoprotein reductase] + O2 = (17R,18S)-epoxy-(5Z,8Z,11Z,14Z)-eicosatetraenoate + oxidized [NADPH--hemoprotein reductase] + H2O + H(+) [RHEA:39779]
  (5Z,8Z,11Z,14Z)-eicosatetraenoate + reduced [NADPH--hemoprotein reductase] + O2 = 19-hydroxy-(5Z,8Z,11Z,14Z)-eicosatetraenoate + oxidized [NADPH--hemoprotein reductase] + H2O + H(+) [RHEA:39759]

Pathway: retinol metabolism (cofactor metabolism) in Piliocolobus tephrosceles.
